GDP-L-fucose biosynthesis via de novo pathway in Puniceibacterium sediminis

Class: Nucleotide-sugar biosynthesis. Proteins placed by automatic annotation (unreviewed entries).

Sub-pathway: GDP-L-fucose from GDP-alpha-D-mannose
Step 2 of 2: GDP-L-fucose synthase (EC 1.1.1.271). Genes: fcl (SAMN06265370_11854, A0A238YN81)
  GDP-beta-L-fucose + NADP(+) = GDP-4-dehydro-alpha-D-rhamnose + NADPH + H(+) [RHEA:18885]
